Butanoate metabolism in Rhodobacter sphaeroides 2 4 1 2 4 1 ATCC BAA 808
Subsystem of EMBL GEMs Rhodobacter sphaeroides 2 4 1 2 4 1 ATCC BAA 808, a genome-scale metabolic model of Rhodobacter sphaeroides 2 4 1 2 4 1 ATCC BAA 808. It holds 3 reactions and 2 genes.
The model file names no subsystems; reactions are grouped by the subsystem or pathway that their identifiers have in BiGG, VMH, KEGG or MetaCyc, so a group may be only a fragment of its pathway.

reaction | equation | compartment | EC | gene rule | PMID
Acetoin dehydrogenase | NAD+ + R Acetoin -> H+ + NADH + Diacetyl | cytosol | 1.1.1.303 | YP_353171.1 | -
Acetoin dehydrogenase | NADP+ + R Acetoin -> H+ + NADPH + Diacetyl | cytosol | - | YP_353171.1 | -
HCO3 equilibration reaction | CO2 + H2O <-> H+ + Bicarbonate | cytosol | 4.2.1.1 | YP_354458.2 (can also be spontaneous) | -

Genes: YP_353171.1, YP_354458.2